# Lipid metabolism > fatty acid metabolism > plastidial fatty acid synthase (ptFAS) system > hydroxyacyl-ACP dehydratase (ptHD)

Organism: Arabidopsis thaliana
Source: MapMan bin assignment (MapMan store resource 532)

Genes assigned to this bin (2):
- AT2G22230 (Thioesterase superfamily protein)
- AT5G10160 (Thioesterase superfamily protein)

Identifier: 5.1.4.3
Parent bin: Lipid metabolism > fatty acid metabolism > plastidial fatty acid synthase (ptFAS) system
